Streptomycin biosynthesis - Candidatus Chlorohelix allophototropha
KEGG pathway call00521
Organism: Candidatus Chlorohelix allophototropha (Prokaryotes > Bacteria > Chloroflexota > Chlorohelix)
Genes are placed on KEGG's reference pathway by orthology. The organism may not use every step.
Class: Metabolism > Biosynthesis of other secondary metabolites

Streptomycin is an aminocyclitol-aminoglycoside antibiotic produced by Streptomyces griseus. Streptomycin consists of aminocyclitol (streptidine), 6-deoxyhexose (streptose), and N-methyl-L-glucosamine moieties, which are formed by independent biosynthetic pathways. All of the moieties are derived from D-glucose. The streptidine moiety is synthesized via myo-inositol, which is then oxidized at C-1 and transaminated to give scyllo-inosamine. After phosphorylation, the compound is transamidinated by arginine. The same procedure is repeated at the C-3 position. The streptose moiety is made from D-glucose via a dTDP-glucose pathway. The exact biosynthetic route for the N-methyl-L-glucosamine moiety is unknown, though the biosynthetic gene cluster have been proposed.

dTDP-L-Rha biosynthesis, Glc-1P => dTDP-L-Rha (module M00793, complete in this genome):
(1) D-Glucose 1-phosphate => dTDP-glucose. dTTP + D-Glucose 1-phosphate <=> Diphosphate + dTDP-glucose (R02328, EC 2.7.7.24). Catalysed by glucose-1-phosphate thymidylyltransferase: OZ401_002371, OZ401_003523.
(2) dTDP-glucose => dTDP-4-oxo-6-deoxy-D-glucose. dTDP-glucose <=> dTDP-4-oxo-6-deoxy-D-glucose + H2O (R06513, EC 4.2.1.46). Catalysed by dTDP-glucose 4,6-dehydratase: rfbB (OZ401_002372).
(3) dTDP-4-oxo-6-deoxy-D-glucose <=> dTDP-4-dehydro-beta-L-rhamnose (R06514, EC 5.1.3.13). Catalysed by dTDP-4-dehydrorhamnose 3,5-epimerase: OZ401_000344, OZ401_002991.
(4) dTDP-4-dehydro-beta-L-rhamnose => dTDP-L-rhamnose. dTDP-L-rhamnose + NADP+ <=> dTDP-4-dehydro-beta-L-rhamnose + NADPH + H+ (R02777, EC 1.1.1.133). Catalysed by dTDP-4-dehydrorhamnose reductase: rfbD (OZ401_000036).

Further reactions:
  D-Glucose 1-phosphate <=> D-Glucose 6-phosphate (R08639, EC 5.4.2.2). Catalysed by phosphoglucomutase: pgm (OZ401_002577).
  D-Glucose 6-phosphate <=> 1D-myo-Inositol 3-phosphate (R07324, EC 5.5.1.4). Catalysed by myo-inositol-1-phosphate synthase: OZ401_003661.
  1D-myo-Inositol 3-phosphate => myo-Inositol. 1D-myo-Inositol 3-phosphate + H2O <=> myo-Inositol + Orthophosphate (R01187, EC 3.1.3.25). Catalysed by myo-inositol-1(or 4)-monophosphatase: OZ401_004424.
  D-Glucose => D-Glucose 6-phosphate. ATP + D-Glucose <=> ADP + D-Glucose 6-phosphate (R00299, EC 2.7.1.2). Catalysed by glucokinase: OZ401_000510, OZ401_001962, OZ401_004116.

Other genes on the map:
  OZ401_000571: SDR family oxidoreductase [K08678; EC 4.1.1.35]
  OZ401_002014: SDR family oxidoreductase [K08678; EC 4.1.1.35]

Modules complete in this genome:
  dTDP-L-Rha biosynthesis, Glc-1P => dTDP-L-Rha (M00793)
